NECTIN3
Organism: Gallus gallus

Ligands in cell-cell communication lists:
1. CADM1: listed by ConnectomeDB2025; inferred from the human pair; PMID 22703826
2. CADM3: listed by ConnectomeDB2025; inferred from the human pair; PMID 15741237
3. NECTIN1: listed by ConnectomeDB2025; inferred from the human pair; PMID 11544254, 12011057